Photosynthesis > photorespiration > glycerate kinase
Calamus simplicifolius, MapMan bin assignment (PLAZA 5.0)

Identifier: 1.3.7
Parent bin: Photosynthesis > photorespiration

Genes assigned to this bin (1):
- CALSI_Maker00009148
